MapMan bin: Protein translocation > mitochondrion > inner mitochondrion membrane TIM translocation system > accessory PAM module > chaperone component mtHSP70
Species: Physcomitrium patens
Database: MapMan bin assignment (MapMan store resource 542)
Identifier: 23.2.2.6.2
Parent bin: Protein translocation > mitochondrion > inner mitochondrion membrane TIM translocation system > accessory PAM module

Genes assigned to this bin (4):
- pp3c1_23200v3.1
- pp3c1_23220v3.1
- pp3c2_12150v3.1
- pp3c2_12240v3.1
